Organism: Caballeronia zhejiangensis. Proteins placed by automatic annotation (unreviewed entries).

Other members. Genes: efp (BG60_22245, A0A656QAP3)

Pathway: polypeptide chain elongation (protein biosynthesis) in Caballeronia zhejiangensis.
